Glycolysis in Desulforamulus reducens MI-1

Class: Carbohydrate degradation. Proteins placed by automatic annotation (unreviewed entries).

Sub-pathway: D-glyceraldehyde 3-phosphate and glycerone phosphate from D-glucose
Step 1 of 4: hexokinase (EC 2.7.1.1). Genes: Dred_1810 (A4J5I2)
  D-fructose + ATP = D-fructose 6-phosphate + ADP + H(+) [RHEA:16125]
Step 2 of 4: glucose-6-phosphate isomerase (EC 5.3.1.9). Genes: pgi (Dred_2902, A4J8K3)
  alpha-D-glucose 6-phosphate = beta-D-fructose 6-phosphate [RHEA:11816]
Step 3 of 4: 6-phosphofructokinase (EC 2.7.1.11). Genes: pfkA (Dred_1798, A4J5H0), pfkA (Dred_2313, A4J6X0)
  beta-D-fructose 6-phosphate + ATP = beta-D-fructose 1,6-bisphosphate + ADP + H(+) [RHEA:16109]

Sub-pathway: D-glyceraldehyde 3-phosphate from glycerone phosphate
Step 1 of 1: triose-phosphate isomerase (EC 5.3.1.1). Genes: tpiA (Dred_0134, A4J0T1), tpiA (Dred_2989, A4J8T9)
  D-glyceraldehyde 3-phosphate = dihydroxyacetone phosphate [RHEA:18585]

Sub-pathway: pyruvate from D-glyceraldehyde 3-phosphate
Step 2 of 5: phosphoglycerate kinase (EC 2.7.2.3). Genes: pgk (Dred_0133, A4J0T0), pgk (Dred_2990, A4J8U0)
  (2R)-3-phosphoglycerate + ATP = (2R)-3-phospho-glyceroyl phosphate + ADP [RHEA:14801]
Step 3 of 5: phosphoglycerate mutase (2,3-diphosphoglycerate-dependent) (EC 5.4.2.11); phosphoglycerate mutase (2,3-diphosphoglycerate-independent) (EC 5.4.2.12). Genes: gpmI (Dred_0135, A4J0T2), gpmI (Dred_2988, A4J8T8)
  (2R)-2-phosphoglycerate = (2R)-3-phosphoglycerate [RHEA:15901]
Step 4 of 5: phosphopyruvate hydratase (EC 4.2.1.11). Genes: eno (Dred_0136, A4J0T3), eno (Dred_2987, A4J8T7)
  (2R)-2-phosphoglycerate = phosphoenolpyruvate + H2O [RHEA:10164]
Step 5 of 5: pyruvate kinase (EC 2.7.1.40). Genes: Dred_0381 (A4J1H6), Dred_2312 (A4J6W9)
  pyruvate + ATP = phosphoenolpyruvate + ADP + H(+) [RHEA:18157]
